Multi-process regulation > UPR (Unfolded Protein Response) signalling
Brassica rapa, MapMan bin assignment (PLAZA 5.0)

Identifier: 27.11
Parent bin: Multi-process regulation
Child terms with annotated genes: Multi-process regulation > UPR (Unfolded Protein Response) signalling > IRE1-bZIP60 pathway (17); Multi-process regulation > UPR (Unfolded Protein Response) signalling > S1P/S2P-bZIP17/28 pathway (7)

Multi-process regulation > UPR (Unfolded Protein Response) signalling > IRE1-bZIP60 pathway (17):
- BraA06t27471Z
- BraA06t26737Z
- BraA06t26438Z
- BraA02t08001Z
- BraA02t08418Z
- BraA09t37823Z
- BraA03t14566Z
- BraA01t02894Z
- BraA09t37520Z
- BraA08t32777Z
- BraA01t01483Z
- BraA08t34430Z
- BraA08t35380Z
- BraA06t26326Z
- BraA03t15682Z
- BraA06t23814Z
- BraA02t08803Z

Multi-process regulation > UPR (Unfolded Protein Response) signalling > S1P/S2P-bZIP17/28 pathway (7):
- BraA01t01143Z
- BraA01t01233Z
- BraA01t04221Z
- BraA03t10274Z
- BraA04t16091Z
- BraA04t18587Z
- BraA09t38974Z
